Regulon: Sobic.002G258000 targets
Species: Sorghum bicolor
Database: PlantRegMap
Method: promoter motif matches that lie in conserved elements or pass the FunTFBS conservation filter

Targets with a functional binding site (FunTFBS) (21):
Sobic.008G085300, Sobic.009G088401, Sobic.001G161000, Sobic.006G135701, Sobic.002G067600, Sobic.003G402400, Sobic.001G261597, Sobic.001G065000, Sobic.005G001800, Sobic.010G028100, Sobic.005G001700, Sobic.001G283300, Sobic.001G231350, Sobic.002G273100, Sobic.002G408100, Sobic.003G414700, Sobic.001G231300, Sobic.007G089566, Sobic.001G293000, Sobic.001G384700, Sobic.003G226400

Targets with a motif in a conserved element (121):
Sobic.001G012200 Sobic.001G070000 Sobic.001G072600 Sobic.001G082900 Sobic.001G085500 Sobic.001G131800 Sobic.001G219700 Sobic.001G220500 Sobic.001G231200 Sobic.001G261700 Sobic.001G351600 Sobic.001G373100 Sobic.001G379000 Sobic.001G401400 Sobic.001G445400 Sobic.001G488800 Sobic.001G495300 Sobic.001G501000 Sobic.002G017750 Sobic.002G021200 Sobic.002G101400 Sobic.002G129400 Sobic.002G270600 Sobic.002G273000 Sobic.002G288600
Sobic.002G288700 Sobic.002G297800 Sobic.002G309150 Sobic.002G393332 Sobic.003G070025 Sobic.003G077900 Sobic.003G083000 Sobic.003G085750 Sobic.003G114750 Sobic.003G114900 Sobic.003G117600 Sobic.003G153800 Sobic.003G156100 Sobic.003G168700 Sobic.003G168800 Sobic.003G168900 Sobic.003G169000 Sobic.003G189600 Sobic.003G249200 Sobic.003G252600 Sobic.003G281450 Sobic.003G283500 Sobic.003G343000 Sobic.003G353600 Sobic.003G355500
Sobic.003G445600 Sobic.004G003401 Sobic.004G017000 Sobic.004G033800 Sobic.004G087050 Sobic.004G088200 Sobic.004G100200 Sobic.004G136200 Sobic.004G146100 Sobic.004G146200 Sobic.004G186950 Sobic.004G194500 Sobic.004G231400 Sobic.004G232900 Sobic.004G243200 Sobic.004G249000 Sobic.004G249500 Sobic.004G255550 Sobic.004G307300 Sobic.004G348700 Sobic.005G036450 Sobic.005G037900 Sobic.005G111600 Sobic.005G129501 Sobic.005G203900
Sobic.005G204000 Sobic.006G000900 Sobic.006G040000 Sobic.006G044466 Sobic.006G071814 Sobic.006G075801 Sobic.006G082500 Sobic.006G082600 Sobic.006G091900 Sobic.006G128900 Sobic.006G147500 Sobic.006G176200 Sobic.006G180000 Sobic.006G219200 Sobic.006G239300 Sobic.006G257900 Sobic.007G029800 Sobic.007G080660 Sobic.007G209500 Sobic.007G211700 Sobic.008G085600 Sobic.008G088842 Sobic.008G102100 Sobic.008G102150 Sobic.008G131300
Sobic.008G172800 Sobic.008G188800 Sobic.009G067301 Sobic.009G076300 Sobic.009G083900 Sobic.009G129500 Sobic.009G149300 Sobic.009G154200 Sobic.009G176700 Sobic.009G184800 Sobic.009G202400 Sobic.009G207400 Sobic.009G214700 Sobic.009G257900 Sobic.010G201332 Sobic.010G205100 Sobic.010G218400 Sobic.010G219000 Sobic.010G258000 Sobic.K001900 Sobic.K008450
